Pyruvate fermentation in Shewanella hanedai

Class: Fermentation. Proteins placed by automatic annotation (unreviewed entries).

Sub-pathway: formate from pyruvate
Step 1 of 1: formate C-acetyltransferase (EC 2.3.1.54). Genes: pflB (FN961_14180, A0A553JMC0)
  formate + acetyl-CoA = pyruvate + CoA [RHEA:11844]
